Organism: Pisum sativum
Source: MapMan bin assignment (PLAZA 5.0)

Genes assigned to this bin (2):
- Psat5g133360
- Psat2g077640

MapMan bin: External stimuli response > symbiont > symbiosis signalling pathway > NSP1-NSP2 nodulation initiation complex > component NSP2
Identifier: 26.10.1.6.2
Parent bin: External stimuli response > symbiont > symbiosis signalling pathway > NSP1-NSP2 nodulation initiation complex
